Carbohydrate metabolism > nucleotide sugar biosynthesis > UDP-D-glucose 4-epimerase
Tripterygium wilfordii, MapMan bin assignment (PLAZA 5.0)

Identifier: 3.13.8
Parent bin: Carbohydrate metabolism > nucleotide sugar biosynthesis

Genes assigned to this bin (4):
- TWI15G0182
- TWI15G0185
- TWI60G0420
- TWI60G1494
